# Histidine metabolism - Xanthobacter dioxanivorans
KEGG pathway xdi00340
Organism: Xanthobacter dioxanivorans (Prokaryotes > Bacteria > Alphaproteobacteria > Xanthobacter)
Derived from the reference map by orthology, which does not show that the pathway is active here.
Class: Metabolism > Amino acid metabolism

## Histidine biosynthesis, PRPP => histidine (module M00026, partly present)
(1) 5-Phospho-alpha-D-ribose 1-diphosphate <=> 1-(5-Phospho-D-ribosyl)-ATP. 1-(5-Phospho-D-ribosyl)-ATP + Diphosphate <=> ATP + 5-Phospho-alpha-D-ribose 1-diphosphate (R01071, EC 2.4.2.17). Catalysed by ATP phosphoribosyltransferase: EZH22_24900; ATP phosphoribosyltransferase regulatory subunit: EZH22_24895.
(2) 1-(5-Phospho-D-ribosyl)-ATP => Phosphoribosyl-AMP. 1-(5-Phospho-D-ribosyl)-ATP + H2O <=> Phosphoribosyl-AMP + Diphosphate (R04035, EC 3.6.1.31). Catalysed by phosphoribosyl-ATP pyrophosphohydrolase: EZH22_05365.
(3) Phosphoribosyl-AMP => 5-(5-Phospho-D-ribosylaminoformimino)-1-(5-phosphoribosyl)-imidazole-4-carboxamide. Phosphoribosyl-AMP + H2O <=> 5-(5-Phospho-D-ribosylaminoformimino)-1-(5-phosphoribosyl)-imidazole-4-carboxamide (R04037, EC 3.5.4.19). Catalysed by phosphoribosyl-AMP cyclohydrolase: hisI (EZH22_27290).
(4) 5-(5-Phospho-D-ribosylaminoformimino)-1-(5-phosphoribosyl)-imidazole-4-carboxamide <=> N-(5'-Phospho-D-1'-ribulosylformimino)-5-amino-1-(5''-phospho-D-ribosyl)-4-imidazolecarboxamide (R04640, EC 5.3.1.16). Catalysed by phosphoribosylformimino-5-aminoimidazole carboxamide ribotide isomerase: hisA (EZH22_05375), EZH22_23945.
(5) N-(5'-Phospho-D-1'-ribulosylformimino)-5-amino-1-(5''-phospho-D-ribosyl)-4-imidazolecarboxamide => D-erythro-1-(Imidazol-4-yl)glycerol 3-phosphate. N-(5'-Phospho-D-1'-ribulosylformimino)-5-amino-1-(5''-phospho-D-ribosyl)-4-imidazolecarboxamide + L-Glutamine <=> D-erythro-1-(Imidazol-4-yl)glycerol 3-phosphate + 1-(5'-Phosphoribosyl)-5-amino-4-imidazolecarboxamide + L-Glutamate (R04558, EC 4.3.2.10). Catalysed by imidazole glycerol-phosphate synthase subunit HisF: hisF (EZH22_05370); imidazole glycerol-phosphate synthase subunit HisH: hisH (EZH22_05380).
(6) D-erythro-1-(Imidazol-4-yl)glycerol 3-phosphate => 3-(Imidazol-4-yl)-2-oxopropyl phosphate. Reaction R03457. No gene is listed for this step.
(7) 3-(Imidazol-4-yl)-2-oxopropyl phosphate <=> L-Histidinol phosphate. L-Histidinol phosphate + 2-Oxoglutarate <=> 3-(Imidazol-4-yl)-2-oxopropyl phosphate + L-Glutamate (R03243, EC 2.6.1.9). Catalysed by histidinol-phosphate aminotransferase: EZH22_13445.
(8) L-Histidinol phosphate => L-Histidinol. L-Histidinol phosphate + H2O <=> L-Histidinol + Orthophosphate (R03013, EC 3.1.3.15). Catalysed by histidinol-phosphatase: hisN (EZH22_10905).
(9) L-Histidinol => L-Histidinal. L-Histidinol + NAD+ <=> L-Histidinal + NADH + H+ (R03012, EC 1.1.1.23). Catalysed by histidinol dehydrogenase: hisD (EZH22_26065).
(10) L-Histidinal => L-Histidine. L-Histidinal + H2O + NAD+ <=> L-Histidine + NADH + H+ (R01163, EC 1.1.1.23). Catalysed by histidinol dehydrogenase: hisD.

## Further reactions
  4-Imidazolone-5-propanoate => N-Formimino-L-glutamate. 4-Imidazolone-5-propanoate + H2O <=> N-Formimino-L-glutamate (R02288, EC 3.5.2.7). Catalysed by imidazolonepropionase: hutI (EZH22_25580).
  L-Glutamate + L-Cysteine => gamma-L-Glutamyl-L-cysteine. ATP + L-Glutamate + L-Cysteine <=> ADP + Orthophosphate + gamma-L-Glutamyl-L-cysteine (R00894, EC 6.3.2.2). Catalysed by glutamate---cysteine ligase: EZH22_22750.
  L-Histidine => Hercynine. L-Histidine + 3 S-Adenosyl-L-methionine + H+ <=> Hercynine + 3 S-Adenosyl-L-homocysteine (R01169, EC 2.1.1.44). Catalysed by L-histidine Nalpha-methyltransferase: egtD (EZH22_21365).
  Imidazole-4-acetaldehyde => Imidazole-4-acetate. Imidazole-4-acetaldehyde + NAD+ + H2O <=> Imidazole-4-acetate + NADH + H+ (R04065, EC 1.2.1.3). Catalysed by aldehyde dehydrogenase (NAD+): EZH22_02395, EZH22_05690, EZH22_12880, EZH22_29650.
  N-Methylhistamine => Methylimidazole acetaldehyde. N-Methylhistamine + H2O + Oxygen <=> Methylimidazole acetaldehyde + Ammonia + Hydrogen peroxide (R04674, EC 1.4.3.4). Catalysed by monoamine oxidase: EZH22_04140, EZH22_26850.
